MapMan bin: Protein homeostasis > ubiquitin-proteasome system > membrane-associated protein degradation > ER-associated protein degradation (ERAD) > substrate processing
Species: Medicago truncatula
Database: MapMan bin assignment (PLAZA 5.0)
Identifier: 19.2.4.2.3
Parent bin: Protein homeostasis > ubiquitin-proteasome system > membrane-associated protein degradation > ER-associated protein degradation (ERAD)
Child terms with annotated genes: Protein homeostasis > ubiquitin-proteasome system > membrane-associated protein degradation > ER-associated protein degradation (ERAD) > substrate processing > E4 multiubiquitination enzyme (UFD2) (1); Protein homeostasis > ubiquitin-proteasome system > membrane-associated protein degradation > ER-associated protein degradation (ERAD) > substrate processing > ubiquitin-binding adaptor (UFD3) (1); Protein homeostasis > ubiquitin-proteasome system > membrane-associated protein degradation > ER-associated protein degradation (ERAD) > substrate processing > deubiquinating protease (OTU1) (1); Protein homeostasis > ubiquitin-proteasome system > membrane-associated protein degradation > ER-associated protein degradation (ERAD) > substrate processing > deglycosylating peptide:N-glycanase (PNG1) (1)

Protein homeostasis > ubiquitin-proteasome system > membrane-associated protein degradation > ER-associated protein degradation (ERAD) > substrate processing > E4 multiubiquitination enzyme (UFD2) (1):
- Medtr6g013690

Protein homeostasis > ubiquitin-proteasome system > membrane-associated protein degradation > ER-associated protein degradation (ERAD) > substrate processing > ubiquitin-binding adaptor (UFD3) (1):
Medtr4g069090

Protein homeostasis > ubiquitin-proteasome system > membrane-associated protein degradation > ER-associated protein degradation (ERAD) > substrate processing > deubiquinating protease (OTU1) (1):
Medtr2g011420

Protein homeostasis > ubiquitin-proteasome system > membrane-associated protein degradation > ER-associated protein degradation (ERAD) > substrate processing > deglycosylating peptide:N-glycanase (PNG1) (1):
- Medtr7g114940
